One subsystem of EMBL GEMs Xenorhabdus japonica DSM 16522, a genome-scale metabolic model of Xenorhabdus japonica DSM 16522: 19 reactions and 17 genes.
The model file names no subsystems; reactions are grouped by the subsystem or pathway that their identifiers have in BiGG, VMH, KEGG or MetaCyc, so a group may be only a fragment of its pathway.

reaction | equation | compartment | EC | gene rule | PMID
Homoserine O trans acetylase | Acetyl-CoA + L-Homoserine <=> Coenzyme A + O Acetyl L homoserine | cytosol | 2.3.1.31 | WP_092519484.1 | -
O acetylhomoserine  thiol  lyase | Hydrogen sulfide + O Acetyl L homoserine => Acetate + H+ + L-Homocysteine | cytosol | 2.5.1.49 | WP_092520061.1 | -
Cystathionine beta synthase | L-Homocysteine + L-Serine => L-Cystathionine + H2O | cytosol | 4.2.1.22 | WP_092518641.1 or WP_092519522.1 | -
Cystathionine g lyase | L-Cystathionine + H2O => 2-Oxobutanoate + L-Cysteine + Ammonium | cytosol | 4.4.1.1 | WP_092516942.1 or WP_092519523.1 | -
O-succinylhomoserine lyase (L-cysteine) | L-Cysteine + O-Succinyl-L-homoserine => L-Cystathionine + H+ + Succinate | cytosol | 2.5.1.48 | WP_092516942.1 or WP_092520273.1 | -
Cystathionine b-lyase | L-Cystathionine + H2O => L-Homocysteine + Ammonium + Pyruvate | cytosol | 4.4.1.8 | WP_092517135.1 | -
Methionine synthase | 5-Methyltetrahydrofolate + L-Homocysteine => H+ + L-Methionine + 5,6,7,8-Tetrahydrofolate | cytosol | 2.1.1.13 | WP_092519873.1 | -
Methionine adenosyltransferase | ATP + H2O + L-Methionine => S-Adenosyl-L-methionine + Phosphate + Diphosphate | cytosol | 2.5.1.6 | WP_092517782.1 | -
Cytosine 5 methyltransferase | S-Adenosyl-L-methionine + Cytosine <=> S-Adenosyl-L-homocysteine + H+ + 5-Methylcytosine | cytosol | 2.1.1.37 | - | -
S-adenosylhomocysteine nucleosidase | S-Adenosyl-L-homocysteine + H2O => Adenine + S-Ribosyl-L-homocysteine | cytosol | 3.2.2.9 | WP_092517815.1 or WP_092517817.1 | -
S-ribosylhomocysteine cleavage enzyme | S-Ribosyl-L-homocysteine => 4,5-dihydroxy-2,3-pentanedione + L-Homocysteine | cytosol | 4.4.1.21 | WP_092518714.1 | -
4,5-dihydroxy-2,3-pentanedione cyclization (spontaneous) | 4,5-dihydroxy-2,3-pentanedione => H2O + 4-hydroxy-5-methyl-3(2H)-furanone | cytosol | - | none (spontaneous) | -
METS | 5-Methyltetrahydrofolate + L-Homocysteine => L-Methionine + 5,6,7,8-Tetrahydrofolate | cytosol | 2.1.1.13 | WP_092519873.1 | -
Methionine oxidation 2 (spontaneous) | Hydrogen peroxide + L-Methionine => H2O + L-methionine-R-sulfoxide | cytosol | - | none (spontaneous) | -
L-methionine-R-sulfoxide reductase | L-methionine-R-sulfoxide + Reduced thioredoxin => H2O + L-Methionine + Oxidized thioredoxin | cytosol | 1.8.4.14 | WP_092516692.1 and WP_092519380.1 | -
Homoserine O-succinyltransferase | L-Homoserine + Succinyl-CoA => Coenzyme A + O-Succinyl-L-homoserine | cytosol | 2.3.1.46 | WP_092521192.1 | -
O-succinylhomoserine lyase (H2S) | Hydrogen sulfide + O-Succinyl-L-homoserine => H+ + L-Homocysteine + Succinate | cytosol | 2.5.1.48 | WP_092516942.1 | -
O succinylhomoserine lyase  elimination   reversible | H2O + O-Succinyl-L-homoserine => 2-Oxobutanoate + H+ + Ammonium + Succinate | cytosol | 4.2.99.9 | WP_092516942.1 | -
L-methionine-S-oxide reductase | L-Methionine Sulfoxide + Reduced thioredoxin => H2O + L-Methionine + Oxidized thioredoxin | cytosol | 1.8.4.14 | WP_092516692.1 and WP_092516800.1 | -

Subsystem: Methionine Metabolism